One subsystem of EMBL GEMs Siccibacter turicensis LMG 23730, a genome-scale metabolic model of Siccibacter turicensis LMG 23730: 16 reactions and 17 genes.
The model file names no subsystems; reactions are grouped by the subsystem or pathway that their identifiers have in BiGG, VMH, KEGG or MetaCyc, so a group may be only a fragment of its pathway.

1. Dihydroxy-acid dehydratase (2,3-dihydroxy-3-methylbutanoate), EC 4.2.1.9
   (R)-2,3-Dihydroxy-3-methylbutanoate => 3-Methyl-2-oxobutanoate + H2O  (cytosol)
   Genes: WP_024562386.1

2. 2-isopropylmalate synthase, EC 2.3.3.13
   3-Methyl-2-oxobutanoate + Acetyl-CoA + H2O => 3-Carboxy-3-hydroxy-4-methylpentanoate + CoA + H+  (cytosol)
   Genes: leuA

3. 2-isopropylmalate hydratase, EC 4.2.1.33
   2-Isopropylmaleate + H2O <=> 3-Carboxy-3-hydroxy-4-methylpentanoate  (cytosol)
   Genes: WP_024548838.1 and WP_024548839.1

4. Valine transaminase, EC 2.6.1.6
   2-Oxoglutarate + L-Valine <=> 3-Methyl-2-oxobutanoate + L-Glutamate  (cytosol)
   Genes: ACVBTP_RS03875

5. Valine-pyruvate aminotransferase, EC 2.6.1.66
   3-Methyl-2-oxobutanoate + L-Alanine => Pyruvate + L-Valine  (cytosol)
   Genes: ACVBTP_RS17350 or WP_029696341.1

6. 2-aceto-2-hydroxybutanoate synthase, EC 2.2.1.6
   2-Oxobutanoate + H+ + Pyruvate => (S)-2-Aceto-2-hydroxybutanoate + CO2  (cytosol)
   Genes: (ilvI and ilvN) or (WP_024549116.1 and WP_024549117.1)

7. Ketol-acid reductoisomerase (2-Acetolactate), EC 1.1.1.86
   (S)-2-Aceto-2-hydroxybutanoate + H+ + NADPH <=> (R)-2,3-Dihydroxy-3-methylpentanoate + NADP+  (cytosol)
   Genes: WP_024549432.1

8. Dihydroxy-acid dehydratase (2,3-dihydroxy-3-methylpentanoate), EC 4.2.1.9
   (R)-2,3-Dihydroxy-3-methylpentanoate => (S)-3-Methyl-2-oxopentanoate + H2O  (cytosol)
   Genes: WP_024562386.1

9. Isoleucine transaminase, EC 2.6.1.42
   2-Oxoglutarate + L-Isoleucine <=> (S)-3-Methyl-2-oxopentanoate + L-Glutamate  (cytosol)
   Genes: ACVBTP_RS03875

10. Leucine transaminase (irreversible), EC 2.6.1.67
   4-Methyl-2-oxopentanoate + L-Glutamate => 2-Oxoglutarate + L-Leucine  (cytosol)
   Genes: WP_024548669.1 or ACVBTP_RS03875

11. Acetolactate synthase, EC 2.2.1.6
   H+ + 2 Pyruvate => (S)-2-Acetolactate + CO2  (cytosol)
   Genes: (ilvI and ilvN) or (WP_024549116.1 and WP_024549117.1)

12. Ketol-acid reductoisomerase (2,3-dihydroxy-3-methylbutanoate), EC 1.1.1.86
   (R)-2,3-Dihydroxy-3-methylbutanoate + NADP+ <=> (S)-2-Acetolactate + H+ + NADPH  (cytosol)
   Genes: WP_024549432.1

13. 3-isopropylmalate dehydrogenase, EC 1.1.1.85
   3-Carboxy-2-hydroxy-4-methylpentanoate + NAD+ => 3-Carboxy-4-methyl-2-oxopentanoate + H+ + NADH  (cytosol)
   Genes: WP_024548840.1

14. 2-Oxo-4-methyl-3-carboxypentanoate decarboxylation, EC 1.1.1.85
   3-Carboxy-4-methyl-2-oxopentanoate + H+ => 4-Methyl-2-oxopentanoate + CO2  (cytosol)
   Genes: WP_024548840.1 (can also be spontaneous)

15. 3-isopropylmalate dehydratase, EC 4.2.1.33
   3-Carboxy-2-hydroxy-4-methylpentanoate <=> 2-Isopropylmaleate + H2O  (cytosol)
   Genes: WP_024548838.1 and WP_024548839.1

16. L-threonine deaminase, EC 4.3.1.19
   L-Threonine => 2-Oxobutanoate + Ammonium  (cytosol)
   Genes: WP_024549430.1 or sdaA or WP_024550684.1

Genes: ilvI, ilvN, WP_024549116.1, WP_024549117.1, WP_024562386.1, ACVBTP_RS03875, WP_024548840.1, WP_024548838.1, WP_024548839.1, leuA, WP_024549432.1, WP_024548669.1, WP_024549430.1, sdaA, WP_024550684.1, ACVBTP_RS17350, WP_029696341.1

Subsystem: Valine, leucine, and isoleucine metabolism